One subsystem of AGORA2 Anaerostipes caccae ERR2221104, a genome-scale metabolic model of Anaerostipes caccae ERR2221104, version 2.01: 12 reactions and 13 genes.

- S-Adenosyl-L-homocysteine + Water <-> Adenine + S-Ribosyl-L-homocysteine in the cytosol. S-adenosylhomocysteine nucleosidase reversible (EC 3.2.2.9), encoded by (ERR2221104.contigs.RAST.CDS.1625 or ERR2221104.contigs.RAST.CDS.1709) and (ERR2221104.contigs.RAST.CDS.1625 or ERR2221104.contigs.RAST.CDS.1709).
- S-Ribosyl-L-homocysteine -> 4,5-dihydroxy-2,3-pentanedione + L-homocysteine in the cytosol. S-ribosylhomocysteine cleavage enzyme (EC 4.4.1.21), encoded by ERR2221104.contigs.RAST.CDS.2805.
- O-Acetyl-L-homoserine + Reduced thioredoxin + thiosulfate(2-) <-> Acetate + proton + L-homocysteine + Sulfite + Oxidized thioredoxin in the cytosol. O-Acetyl-L-homoserine acetate-lyase (EC 2.5.1.49), encoded by ERR2221104.contigs.RAST.CDS.1250 or ERR2221104.contigs.RAST.CDS.3564.
- O-Acetyl-L-serine + Reduced thioredoxin + thiosulfate(2-) <-> Acetate + L-cysteine + proton + Sulfite + Oxidized thioredoxin in the cytosol. cysteine synthase (Thiosulfate) (EC 2.5.1.47), encoded by ERR2221104.contigs.RAST.CDS.548.
- 5-Methyltetrahydrofolate + L-homocysteine <-> proton + L-methionine + 5,6,7,8-Tetrahydrofolate in the cytosol. 5-MethyltetrahydrofolateL-homocysteine S-methyltransferase (EC 2.1.1.13), encoded by ERR2221104.contigs.RAST.CDS.3567 or ERR2221104.contigs.RAST.CDS.3566.
- ATP + Water + L-methionine -> S-Adenosyl-L-methionine + hydrogenphosphate + Diphosphate in the cytosol. Methionine Adenosyltransferase (EC 2.5.1.6), encoded by ERR2221104.contigs.RAST.CDS.1035.
- O-Acetyl-L-homoserine + Hydrogen sulfide -> Acetate + proton + L-homocysteine in the cytosol. O-acetylhomoserine (thiol)-lyase (EC 2.5.1.49), encoded by ERR2221104.contigs.RAST.CDS.1250 or ERR2221104.contigs.RAST.CDS.3564.
- L-homoserine + Succinyl-CoA -> Coenzyme A + O-Succinyl-L-homoserine in the cytosol. homoserine O-succinyltransferase (EC 2.3.1.46), encoded by ERR2221104.contigs.RAST.CDS.3172.
- Hydrogen sulfide + O-Succinyl-L-homoserine -> proton + L-homocysteine + Succinate in the cytosol. O-succinylhomoserine lyase (H2S), irreversible (EC 4.2.99.9), encoded by ERR2221104.contigs.RAST.CDS.3564 or ERR2221104.contigs.RAST.CDS.1250.
- Acetyl-CoA + L-serine -> O-Acetyl-L-serine + Coenzyme A in the cytosol. Serine acetyltransferase (EC 2.3.1.30), encoded by ERR2221104.contigs.RAST.CDS.1366.
- O-Acetyl-L-serine + Hydrogen sulfide -> Acetate + L-cysteine + proton in the cytosol. cysteine synthase (EC 2.5.1.47), encoded by ERR2221104.contigs.RAST.CDS.548.
- L-serine -> Ammonium + Pyruvate in the cytosol. L-Serine Ammonia-Lyase Ec:4.3.1.17, encoded by ERR2221104.contigs.RAST.CDS.45 and ERR2221104.contigs.RAST.CDS.44.

Subsystem: Methionine and cysteine metabolism